Pathway: Riboflavin metabolism - Candidatus Mancarchaeum acidiphilum Mia14
KEGG pathway marh00740
Organism: Candidatus Mancarchaeum acidiphilum Mia14 (Prokaryotes > Archaea > Microcaldota > Mancarchaeum)
Projected from a reference pathway through KEGG orthologs, so not all of it need apply to this organism.
Only part of this genome's gene assignments is listed here.
Class: Metabolism > Metabolism of cofactors and vitamins

## Reactions
- GTP => 2,5-Diamino-6-(5-phospho-D-ribosylamino)pyrimidin-4(3H)-one. GTP + 4 H2O <=> Formate + 2,5-Diamino-6-(5-phospho-D-ribosylamino)pyrimidin-4(3H)-one + 2 Orthophosphate (R00425, EC 3.5.4.25). Catalysed by GTP cyclohydrolase II: Mia14_0292.
- Dimethylallyl diphosphate => Dimethylallyl phosphate. Dimethylallyl diphosphate + H2O <=> Dimethylallyl phosphate + Orthophosphate (R12896, EC 3.6.1.-). Catalysed by ADP-ribose diphosphatase: Mia14_0432.
